Organism: Spirosoma agri. Proteins placed by automatic annotation (unreviewed entries).

Sub-pathway: 7,8-dihydroneopterin triphosphate from GTP
Step 1 of 1: GTP cyclohydrolase I (EC 3.5.4.16). Genes: folE (GK091_11650, A0A6M0IH56)
  GTP + H2O = 7,8-dihydroneopterin 3'-triphosphate + formate + H(+) [RHEA:17473]

Pathway: 7,8-dihydroneopterin triphosphate biosynthesis (cofactor biosynthesis) in Spirosoma agri.
